# Protein processing in endoplasmic reticulum - Halarcobacter ebronensis
KEGG pathway hebr04141
Organism: Halarcobacter ebronensis (Prokaryotes > Bacteria > Campylobacterota > Halarcobacter)
Genes are placed on KEGG's reference pathway by orthology. The organism may not use every step.
Class: Genetic Information Processing > Folding, sorting and degradation

Genes
  htpG (AEBR_1069): chaperone protein HtpG [K04079]
  AEBR_0222: Hsp20/alpha crystallin family protein [K13993]
  AEBR_3031: heat-shock protein Hsp20 [K13993]
